# Tryptophan metabolism - Peromyscus leucopus (white-footed mouse)
KEGG pathway pleu00380
Organism: Peromyscus leucopus (white-footed mouse) (Eukaryotes > Animals > Mammals > Rodents)
Derived from the reference map by orthology, which does not show that the pathway is active here.
Class: Metabolism > Amino acid metabolism

[NAD biosynthesis, tryptophan => quinolinate => NAD (module M00912, complete in this genome)]
1. L-Tryptophan => L-Formylkynurenine. L-Tryptophan + Oxygen <=> L-Formylkynurenine (R00678, EC 1.13.11.11, 1.13.11.52). Catalysed by tryptophan 2,3-dioxygenase: Tdo2 (114700493); indoleamine 2,3-dioxygenase: Ido1 (114705753), Ido2 (114705759).
2. L-Formylkynurenine => L-Kynurenine. L-Formylkynurenine + H2O <=> Formate + L-Kynurenine (R01959, EC 3.5.1.9). Catalysed by arylformamidase: Afmid (114708942).
3. L-Kynurenine => 3-Hydroxy-L-kynurenine. L-Kynurenine + Oxygen + NADPH + H+ <=> 3-Hydroxy-L-kynurenine + NADP+ + H2O (R01960, EC 1.14.13.9). Catalysed by kynurenine 3-monooxygenase: Kmo (114690665).
4. 3-Hydroxy-L-kynurenine => 3-Hydroxyanthranilate. 3-Hydroxy-L-kynurenine + H2O <=> 3-Hydroxyanthranilate + L-Alanine (R02668, EC 3.7.1.3). Catalysed by kynureninase: Kynu (114701763).
5. 3-Hydroxyanthranilate => 2-Amino-3-carboxymuconate semialdehyde. 3-Hydroxyanthranilate + Oxygen <=> 2-Amino-3-carboxymuconate semialdehyde (R02665, EC 1.13.11.6). Catalysed by 3-hydroxyanthranilate 3,4-dioxygenase: Haao (114709592).
6. 2-Amino-3-carboxymuconate semialdehyde => Quinolinate. Quinolinate + H2O <=> 2-Amino-3-carboxymuconate semialdehyde (R04293). Non-enzymatic.
7. Quinolinate => Nicotinate D-ribonucleotide. Nicotinate D-ribonucleotide + Diphosphate + CO2 <=> Quinolinate + 5-Phospho-alpha-D-ribose 1-diphosphate (R03348, EC 2.4.2.19). Catalysed by nicotinate-nucleotide pyrophosphorylase (carboxylating): Qprt (114704429).
8. Nicotinate D-ribonucleotide => Deamino-NAD+. ATP + Nicotinate D-ribonucleotide <=> Diphosphate + Deamino-NAD+ (R03005, EC 2.7.7.1, 2.7.7.18). Catalysed by nicotinamide mononucleotide adenylyltransferase: Nmnat3 (114690983), Nmnat1 (114709655).
9. Deamino-NAD+ => NAD+. ATP + Deamino-NAD+ + L-Glutamine + H2O <=> AMP + Diphosphate + NAD+ + L-Glutamate (R00257, EC 6.3.5.1). Catalysed by NAD+ synthase (glutamine-hydrolysing): Nadsyn1 (114694252).

[Melatonin biosynthesis, animals, tryptophan => serotonin => melatonin (module M00037, partly present)]
1. L-Tryptophan => 5-Hydroxy-L-tryptophan. Tetrahydrobiopterin + L-Tryptophan + Oxygen <=> 5-Hydroxy-L-tryptophan + Dihydrobiopterin + H2O (R01814, EC 1.14.16.4). Catalysed by tryptophan 5-monooxygenase: Tph2 (114699018), Tph1 (114700529).
2. 5-Hydroxy-L-tryptophan => Serotonin. 5-Hydroxy-L-tryptophan <=> Serotonin + CO2 (R02701, EC 4.1.1.28). Catalysed by aromatic-L-amino-acid/L-tryptophan decarboxylase: Ddc (114702512).
3. Serotonin => N-Acetylserotonin. Acetyl-CoA + Serotonin <=> CoA + N-Acetylserotonin (R02911, EC 2.3.1.87). Catalysed by arylalkylamine N-acetyltransferase: Aanat (114707082).
4. N-Acetylserotonin => Melatonin. Reaction R03130. No gene is listed for this step.

[Further reactions]
2-Amino-3-carboxymuconate semialdehyde => 2-Aminomuconate semialdehyde. 2-Amino-3-carboxymuconate semialdehyde <=> 2-Aminomuconate semialdehyde + CO2 (R04323, EC 4.1.1.45). Catalysed by aminocarboxymuconate-semialdehyde decarboxylase: Acmsd (114696953).
L-Tryptophan => Tryptamine. L-Tryptophan <=> Tryptamine + CO2 (R00685, EC 4.1.1.105, 4.1.1.28). Catalysed by aromatic-L-amino-acid/L-tryptophan decarboxylase: Ddc.
3-Hydroxyanthranilate => Cinnavalininate. 2 3-Hydroxyanthranilate + 4 Oxygen <=> Cinnavalininate + 2 Superoxide + 2 Hydrogen peroxide + 2 H+ (R02670, EC 1.11.1.6). Catalysed by catalase: Cat (114699005).
Indole-3-acetaldehyde => Indole-3-acetate. Indole-3-acetaldehyde + NAD+ + H2O <=> Indole-3-acetate + NADH + H+ (R02678, EC 1.2.1.3). Catalysed by aldehyde dehydrogenase (NAD+): Aldh2 (114681892), Aldh3a2 (114683273), Aldh1b1 (114684962), Aldh16a1 (114687173); aldehyde dehydrogenase family 9 member A1: Aldh9a1 (114689914), 114694603, 114695271; aldehyde dehydrogenase family 7 member A1: Aldh7a1 (114706088).
L-Tryptophan => Indolepyruvate. L-Tryptophan + H2O + Oxygen <=> Indolepyruvate + Ammonia + Hydrogen peroxide (R00677, EC 1.4.3.2). Catalysed by L-amino-acid oxidase: Il4i1 (114684326), 114686459, 114704946.
L-Formylkynurenine => Formylanthranilate. L-Formylkynurenine + H2O <=> Formylanthranilate + L-Alanine (R03936, EC 3.7.1.3). Catalysed by kynureninase: Kynu.
Formylanthranilate => Anthranilate. Formylanthranilate + H2O <=> Formate + Anthranilate (R00988, EC 3.5.1.9). Catalysed by arylformamidase: Afmid.
L-Kynurenine => Anthranilate. L-Kynurenine + H2O <=> Anthranilate + L-Alanine (R00987, EC 3.7.1.3). Catalysed by kynureninase: Kynu.
L-Kynurenine => 4-(2-Aminophenyl)-2,4-dioxobutanoate. L-Kynurenine + 2-Oxoglutarate <=> 4-(2-Aminophenyl)-2,4-dioxobutanoate + L-Glutamate (R01956, EC 2.6.1.7). Catalysed by kynurenine---oxoglutarate transaminase / cysteine-S-conjugate beta-lyase / glutamine---phenylpyruvate transaminase: Kyat3 (114681712), Kyat1 (114702736), 114709784; kynurenine/2-aminoadipate aminotransferase: Aadat (114701105).
3-Hydroxy-L-kynurenine => 4-(2-Amino-3-hydroxyphenyl)-2,4-dioxobutanoate. 3-Hydroxy-L-kynurenine + 2-Oxoglutarate <=> 4-(2-Amino-3-hydroxyphenyl)-2,4-dioxobutanoate + L-Glutamate (R04171, EC 2.6.1.7). Catalysed by kynurenine---oxoglutarate transaminase / cysteine-S-conjugate beta-lyase / glutamine---phenylpyruvate transaminase: Kyat3, Kyat1, 114709784; kynurenine/2-aminoadipate aminotransferase: Aadat.
3-Hydroxykynurenamine => 4,8-Dihydroxyquinoline. 3-Hydroxykynurenamine + Oxygen <=> 4,8-Dihydroxyquinoline + Ammonia + Hydrogen peroxide (R04907, EC 1.4.3.4). Catalysed by monoamine oxidase: Maob (114697630), 114697631.
2-Oxoadipate => Glutaryl-CoA. 2-Oxoadipate + CoA + NAD+ <=> Glutaryl-CoA + CO2 + NADH + H+ (R01933, EC 1.2.1.-). Catalysed by dihydrolipoyl dehydrogenase: Dld (114708456); 2-oxoglutarate dehydrogenase E2 component (dihydrolipoamide succinyltransferase): Dlst (114698091); 2-oxoadipate dehydrogenase E1 component: Dhtkd1 (114708434).
Glutaryl-CoA => Crotonoyl-CoA. Glutaryl-CoA + Electron-transferring flavoprotein <=> Crotonoyl-CoA + Reduced electron-transferring flavoprotein + CO2 (R02488, EC 1.3.8.6). Catalysed by glutaryl-CoA dehydrogenase: Gcdh (114687085), 114688976.
Crotonoyl-CoA => (S)-3-Hydroxybutanoyl-CoA. (S)-3-Hydroxybutanoyl-CoA <=> Crotonoyl-CoA + H2O (R03026, EC 4.2.1.17). Catalysed by enoyl-CoA hydratase: Echs1 (114693360); enoyl-CoA hydratase / 3-hydroxyacyl-CoA dehydrogenase / 3,2-trans-enoyl-CoA isomerase: Ehhadh (114684255), 114684664, 114687893; enoyl-CoA hydratase / long-chain 3-hydroxyacyl-CoA dehydrogenase: Hadha (114696488).
(S)-3-Hydroxybutanoyl-CoA => Acetoacetyl-CoA. (S)-3-Hydroxybutanoyl-CoA + NAD+ <=> Acetoacetyl-CoA + NADH + H+ (R01975, EC 1.1.1.35). Catalysed by 3-hydroxyacyl-CoA dehydrogenase: Hadh (114682849); enoyl-CoA hydratase / 3-hydroxyacyl-CoA dehydrogenase / 3,2-trans-enoyl-CoA isomerase: Ehhadh, 114684664, 114687893.
Acetoacetyl-CoA => Acetyl-CoA. 2 Acetyl-CoA <=> CoA + Acetoacetyl-CoA (R00238, EC 2.3.1.9). Catalysed by acetyl-CoA C-acetyltransferase: Acat1 (114690279), 114691377, 114691378.
5-Hydroxy-L-tryptophan => 5-Hydroxy-N-formylkynurenine. 5-Hydroxy-L-tryptophan + Oxygen <=> 5-Hydroxy-N-formylkynurenine (R02702, EC 1.13.11.52). Catalysed by indoleamine 2,3-dioxygenase: Ido1, Ido2.
5-Hydroxy-N-formylkynurenine => 5-Hydroxykynurenine. 5-Hydroxy-N-formylkynurenine + H2O <=> 5-Hydroxykynurenine + Formate (R04911, EC 3.5.1.9). Catalysed by arylformamidase: Afmid.
5-Hydroxykynurenine => 5-Hydroxykynurenamine. 5-Hydroxykynurenamine + CO2 <=> 5-Hydroxykynurenine (R04909, EC 4.1.1.28). Catalysed by aromatic-L-amino-acid/L-tryptophan decarboxylase: Ddc.
5-Hydroxykynurenamine => 4,6-Dihydroxyquinoline. 5-Hydroxykynurenamine + H2O + Oxygen <=> 4,6-Dihydroxyquinoline + Ammonia + Hydrogen peroxide + H2O (R04908, EC 1.4.3.4). Catalysed by monoamine oxidase: Maob, 114697631.
Serotonin => 5-Hydroxyindoleacetaldehyde. Serotonin + H2O + Oxygen <=> 5-Hydroxyindoleacetaldehyde + Ammonia + Hydrogen peroxide (R02908, EC 1.4.3.4). Catalysed by monoamine oxidase: Maob, 114697631.
5-Hydroxyindoleacetaldehyde => 5-Hydroxyindoleacetate. 5-Hydroxyindoleacetaldehyde + NAD+ + H2O <=> 5-Hydroxyindoleacetate + H+ + NADH (R04903, EC 1.2.1.3). Catalysed by aldehyde dehydrogenase (NAD+): Aldh2, Aldh3a2, Aldh1b1, Aldh16a1; aldehyde dehydrogenase family 9 member A1: Aldh9a1, 114694603, 114695271; aldehyde dehydrogenase family 7 member A1: Aldh7a1.
5-Hydroxyindoleacetaldehyde => 5-Hydroxyindoleacetate. 5-Hydroxyindoleacetaldehyde + Oxygen + H2O <=> 5-Hydroxyindoleacetate + Hydrogen peroxide (R04904, EC 1.2.3.1). Catalysed by aldehyde oxidase: 114704265, 114704588, 114704606, 114704613.
Serotonin => Formyl-5-hydroxykynurenamine. Serotonin + Oxygen <=> Formyl-5-hydroxykynurenamine (R02909, EC 1.13.11.52). Catalysed by indoleamine 2,3-dioxygenase: Ido1, Ido2.
Serotonin => N-Methylserotonin. S-Adenosyl-L-methionine + Serotonin <=> S-Adenosyl-L-homocysteine + N-Methylserotonin (R02910, EC 2.1.1.49). Catalysed by methyltransferase: Inmt (114689706).
Melatonin => Formyl-N-acetyl-5-methoxykynurenamine. Melatonin + Oxygen <=> Formyl-N-acetyl-5-methoxykynurenamine (R03628, EC 1.13.11.52). Catalysed by indoleamine 2,3-dioxygenase: Ido1, Ido2.
Melatonin => 6-Hydroxymelatonin. Melatonin + [Reduced NADPH---hemoprotein reductase] + Oxygen <=> 6-Hydroxymelatonin + [Oxidized NADPH---hemoprotein reductase] + H2O (R03629, EC 1.14.14.1). Catalysed by cytochrome P450 family 1 subfamily A1: 114690337; cytochrome P450 family 1 subfamily A2: 114690345; cytochrome P450 family 1 subfamily B1: 114683578.
Tryptamine => Indole-3-acetaldehyde. Tryptamine + H2O + Oxygen <=> Indole-3-acetaldehyde + Ammonia + Hydrogen peroxide (R02173, EC 1.4.3.22, 1.4.3.4). Catalysed by monoamine oxidase: Maob, 114697631; diamine oxidase: 114700050, 114700051, 114700052, 114700053.
Tryptamine => N-Methyltryptamine. S-Adenosyl-L-methionine + Tryptamine <=> S-Adenosyl-L-homocysteine + N-Methyltryptamine (R02174, EC 2.1.1.49). Catalysed by methyltransferase: Inmt.

[Compounds on the reference map, across all species]
Acetyl-CoA; L-Tryptophan; Anthranilate; 2-Oxoadipate; L-Kynurenine; Indolepyruvate; Acetoacetyl-CoA; Tryptamine; Indole; Glutaryl-CoA; 3-Hydroxyanthranilate; Indole-3-acetaldehyde; 5-Hydroxy-L-tryptophan; Serotonin; Crotonoyl-CoA; Indole-3-acetate; Indole-3-ethanol; N-Acetylserotonin; 7,8-Dihydroxykynurenate; (S)-3-Hydroxybutanoyl-CoA; 7,8-Dihydro-7,8-dihydroxykynurenate; 4-(2-Aminophenyl)-2,4-dioxobutanoate; Melatonin; 4-Hydroxy-2-quinolinecarboxylic acid; 2-Aminophenol; 2-Aminophenoxazin-3-one; N-Acetylisatin; 2-Aminomuconate; N-Acetylindoxyl; Xanthurenic acid; (Indol-3-yl)acetamide; L-Formylkynurenine; 2,3-Dihydroxyindole; Indole-3-acetaldehyde oxime; 3-Indoleacetonitrile; 3-Hydroxy-L-kynurenine; (Indol-3-yl)glycolaldehyde; gamma-Oxalocrotonate; 2-Formylaminobenzaldehyde; Quinolinate; 2-Aminomuconate semialdehyde; 2-Amino-3-carboxymuconate semialdehyde; 5-Hydroxyindoleacetaldehyde; 5-Hydroxyindoleacetate; 3-Hydroxykynurenamine; 4,8-Dihydroxyquinoline; 5-Hydroxykynurenamine; 4,6-Dihydroxyquinoline; Cinnavalininate; 5-(3'-Carboxy-3'-oxopropenyl)-4,6-dihydroxypicolinate; Formyl-N-acetyl-5-methoxykynurenamine; 6-Hydroxymelatonin; 3-Methylindolepyruvate; 4-(2-Amino-3-hydroxyphenyl)-2,4-dioxobutanoate; 5-Hydroxyindolepyruvate; Formyl-5-hydroxykynurenamine; 5-Hydroxy-N-formylkynurenine; 5-Hydroxykynurenine; 4-(2-Amino-5-hydroxyphenyl)-2,4-dioxobutanoate; Formylanthranilate; 5-(2'-Formylethyl)-4,6-dihydroxypicolinate; 5-(2'-Carboxyethyl)-4,6-dihydroxypicolinate; 5-(3'-Carboxy-3'-oxopropyl)-4,6-dihydroxypicolinate; Indoxyl; 5-Methoxytryptamine; 5-Methoxyindoleacetate; 6-Hydroxykynurenate; 8-Methoxykynurenate; 3-Methoxyanthranilate; 5-Hydroxyindoleacetylglycine; 3-Methyldioxyindole; 2-Formaminobenzoylacetate; Glucobrassicin; N-Methylserotonin; N-Methyltryptamine; Skatole; Picolinic acid; Indolylmethylthiohydroximate; Indolylmethyl-desulfoglucosinolate; S-(Indolylmethylthiohydroximoyl)-L-cysteine; N-Hydroxyl-tryptamine; (R)-(Indol-3-yl)lactate; 2-Oxoindole-3-acetate; Didemethylasterriquinone D

[Modules complete in this genome]
NAD biosynthesis, tryptophan => quinolinate => NAD (M00912)

[Related pathways]
Glycolysis / Gluconeogenesis; Phenylalanine, tyrosine and tryptophan biosynthesis; Nicotinate and nicotinamide metabolism
